Organism: Saliterribacillus persicus. Proteins placed by automatic annotation (unreviewed entries).

Sub-pathway: D-glyceraldehyde 3-phosphate and acetaldehyde from 2-deoxy-alpha-D-ribose 1-phosphate
Step 2 of 2: deoxyribose-phosphate aldolase (EC 4.1.2.4). Genes: deoC (DFR57_11153, A0A368XBU9)
  2-deoxy-D-ribose 5-phosphate = D-glyceraldehyde 3-phosphate + acetaldehyde [RHEA:12821]

Pathway: 2-deoxy-D-ribose 1-phosphate degradation (carbohydrate degradation) in Saliterribacillus persicus.
